A KEGG organism pathway
Organism: Micromonospora terminaliae (Prokaryotes > Bacteria > Actinomycetota > Micromonospora)
Derived from the reference map by orthology, which does not show that the pathway is active here.

Reactions:
cis,cis-Muconate <=> (S)-5-Oxo-2,5-dihydrofuran-2-acetate (R06989, EC 5.5.1.1). Catalysed by muconate cycloisomerase: GCE86_07790.
Cyclohexane-1-carboxylate => trans-4-Hydroxycyclohexanecarboxylate. Cyclohexane-1-carboxylate + 2 Reduced ferredoxin + Oxygen + 2 H+ <=> trans-4-Hydroxycyclohexanecarboxylate + 2 Oxidized ferredoxin + H2O (R13327, EC 1.14.15.40). Catalysed by 3-phenylpropionate/trans-cinnamate dioxygenase ferredoxin reductase component: GCE86_10415.
2-Hydroxy-2,4-pentadienoate => 4-Hydroxy-2-oxopentanoate. 2-Hydroxy-2,4-pentadienoate + H2O <=> 4-Hydroxy-2-oxopentanoate (R02601, EC 4.2.1.80). Catalysed by 2-keto-4-pentenoate hydratase: GCE86_19395.
4-Hydroxy-2-oxopentanoate => Acetaldehyde + Pyruvate. Acetaldehyde + Pyruvate <=> 4-Hydroxy-2-oxopentanoate (R00750, EC 4.1.3.39). Catalysed by 4-hydroxy 2-oxovalerate aldolase: dmpG (GCE86_19385).
Acetaldehyde <=> Acetyl-CoA. Acetaldehyde + CoA + NAD+ <=> Acetyl-CoA + NADH + H+ (R00228, EC 1.2.1.10). Catalysed by acetaldehyde dehydrogenase: GCE86_19390.
2-Hydroxymuconate semialdehyde => 2-Hydroxymuconate. 2-Hydroxymuconate semialdehyde + NAD+ + H2O <=> 2-Hydroxymuconate + NADH + H+ (R02762, EC 1.2.1.85). Catalysed by aminomuconate-semialdehyde/2-hydroxymuconate-6-semialdehyde dehydrogenase: GCE86_19400.
gamma-Oxalocrotonate => 2-Hydroxy-2,4-pentadienoate. gamma-Oxalocrotonate <=> 2-Hydroxy-2,4-pentadienoate + CO2 (R02602, EC 4.1.1.77). Catalysed by 2-oxo-3-hexenedioate decarboxylase: GCE86_19380.
3-Oxoadipyl-CoA => Succinyl-CoA + Acetyl-CoA. Succinyl-CoA + Acetyl-CoA <=> CoA + 3-Oxoadipyl-CoA (R00829, EC 2.3.1.16, 2.3.1.174). Catalysed by acetyl-CoA acyltransferase: GCE86_02300, GCE86_07515, GCE86_24885; 3-oxoadipyl-CoA thiolase: pcaF (GCE86_01345).
2-Carboxy-2,5-dihydro-5-oxofuran-2-acetate <=> 2-Oxo-2,3-dihydrofuran-5-acetate. 2-Carboxy-2,5-dihydro-5-oxofuran-2-acetate <=> 2-Oxo-2,3-dihydrofuran-5-acetate + CO2 (R03470, EC 4.1.1.44). Catalysed by 4-carboxymuconolactone decarboxylase: GCE86_06955, GCE86_18565.
3-Oxopimeloyl-CoA => Glutaryl-CoA. 3-Oxopimeloyl-CoA + CoA <=> Glutaryl-CoA + Acetyl-CoA (R05586, EC 2.3.1.16). Catalysed by acetyl-CoA acyltransferase: GCE86_02300, GCE86_07515, GCE86_24885.
Glutaryl-CoA => Crotonoyl-CoA. Glutaryl-CoA + Electron-transferring flavoprotein <=> Crotonoyl-CoA + Reduced electron-transferring flavoprotein + CO2 (R02488, EC 1.3.8.6). Catalysed by glutaryl-CoA dehydrogenase: GCE86_28215.
Crotonoyl-CoA => (S)-3-Hydroxybutanoyl-CoA. (S)-3-Hydroxybutanoyl-CoA <=> Crotonoyl-CoA + H2O (R03026, EC 4.2.1.17). Catalysed by enoyl-CoA hydratase: GCE86_00405.
(S)-3-Hydroxybutanoyl-CoA => Acetoacetyl-CoA. (S)-3-Hydroxybutanoyl-CoA + NADP+ <=> Acetoacetyl-CoA + NADPH + H+ (R01976, EC 1.1.1.157). Catalysed by 3-hydroxybutyryl-CoA dehydrogenase: GCE86_20170, GCE86_20230, GCE86_26685.
Acetoacetyl-CoA => Acetyl-CoA. 2 Acetyl-CoA <=> CoA + Acetoacetyl-CoA (R00238, EC 2.3.1.16, 2.3.1.9). Catalysed by acetyl-CoA C-acetyltransferase: GCE86_20110, GCE86_26565, GCE86_30060; acetyl-CoA acyltransferase: GCE86_02300, GCE86_07515, GCE86_24885.

Name of this pathway: Benzoate degradation - Micromonospora terminaliae
KEGG pathway mtem00362
Class: Metabolism > Xenobiotics biodegradation and metabolism
